D-alanine biosynthesis in Actinomadura physcomitrii

Class: Amino-acid biosynthesis. Proteins placed by automatic annotation (unreviewed entries).

Sub-pathway: D-alanine from L-alanine
Step 1 of 1: alanine racemase (EC 5.1.1.1). Genes: alr (F8568_016770, A0A6I4MC32), F8568_025685 (A0A6I4MGL3)
  L-alanine = D-alanine [RHEA:20249]
